Pathway: Vancomycin resistance - Thermus antranikianii
KEGG pathway tant01502
Organism: Thermus antranikianii (Prokaryotes > Bacteria > Deinococcota > Thermus)
The steps and any description are KEGG's general ones. This genome's genes are matched to them by orthology.
Class: Human Diseases > Drug resistance: antimicrobial

[Genes]
- ddl (KNN15_01125): D-alanine--D-alanine ligase [K01921; EC 6.3.2.4]
- alr (KNN15_04030): alanine racemase [K01775; EC 5.1.1.1]
- murF (KNN15_12265): UDP-N-acetylmuramoyl-tripeptide--D-alanyl-D-alanine ligase [K01929; EC 6.3.2.10]
- KNN15_12275: phospho-N-acetylmuramoyl-pentapeptide-transferase [K01000; EC 2.7.8.13]
- KNN15_12290: UDP-N-acetylglucosamine--N-acetylmuramyl-(pentapeptide) pyrophosphoryl-undecaprenol N-acetylglucosamine transferase [K02563; EC 2.4.1.227]
